Polypeptide chain elongation in Paraburkholderia franconis

Class: Protein biosynthesis. Proteins placed by automatic annotation (unreviewed entries).

Other members. Genes: efp (GCT13_09130, A0A7X1N811)
